Organism: Zea mays
Source: MapMan bin assignment (PLAZA 5.0)

Genes assigned to this bin (2):
- LOC100192579 (6,7-dimethyl-8-ribityllumazine synthase)
- LOC100283301 (6,7-dimethyl-8-ribityllumazine synthase)

MapMan bin: Coenzyme metabolism > FMN/FAD biosynthesis > lumazine synthase (RibE)
Identifier: 7.10.7
Parent bin: Coenzyme metabolism > FMN/FAD biosynthesis
